MapMan bin: Cytoskeleton organisation > microtubular network > Kinesin microtubule-based motor protein activities > motor protein (Kinesin-7)
Species: Oryza brachyantha
Database: MapMan bin assignment (PLAZA 5.0)
Identifier: 20.1.3.6
Parent bin: Cytoskeleton organisation > microtubular network > Kinesin microtubule-based motor protein activities

Genes assigned to this bin (10):
OB04G20400, LOC102704415, LOC102716170, OB11G22930, OB09G17200, LOC102711225, OB02G41240, LOC102713943, OB09G23910, LOC102711370
